Acarbose and validamycin biosynthesis - Pseudomonas abietaniphila
KEGG pathway pabn00525
Organism: Pseudomonas abietaniphila (Prokaryotes > Bacteria > other Gammaproteobacteria > Pseudomonas)
Derived from the reference map by orthology, which does not show that the pathway is active here.
Only part of this genome's gene assignments is listed here.
Class: Metabolism > Biosynthesis of other secondary metabolites

[Reactions]
- dTDP-glucose => dTDP-4-oxo-6-deoxy-D-glucose. dTDP-glucose <=> dTDP-4-oxo-6-deoxy-D-glucose + H2O (R06513, EC 4.2.1.46). Catalysed by dTDP-glucose 4,6-dehydratase: rfbB (ABDX87_10380), rfbB (ABDX87_15205).
